# Two-component system - Arcobacter porcinus
KEGG pathway apoc02020
Organism: Arcobacter porcinus (Prokaryotes > Bacteria > Campylobacterota > Arcobacter)
Projected from a reference pathway through KEGG orthologs, so not all of it need apply to this organism.
Class: Environmental Information Processing > Signal transduction

Interactions and regulation (reference wiring, genes placed by orthology):
* Key: -> activation, -| inhibition, => induced expression, =| repressed expression, --- binding, -+- dissociation, ..> indirect effect, -/- lost interaction, ... state change.
* Succinate/(S)-Malate/L-Aspartate is linked to APORC_1105 [dctB] (relation type not given)
* the complex of cheA + APORC_0208 [mcp] group (APORC_0208 [mcp], APORC_0345 [mcp], APORC_0558 [mcp], APORC_0635 [mcp], APORC_0638 [mcp], APORC_0769 [mcp], APORC_0943 [mcp], APORC_1374 [mcp], APORC_1832 [mcp], APORC_2050 [mcp]) + cheW -> cheY1/cheY2; cheB; cheV (phosphorylation)
* cheB -| APORC_0208 [mcp] group (demethylation)
* cheR -> APORC_0208 [mcp] group (methylation)

Genes:
* pstS (APORC_0063): phosphate ABC transporter, periplasmic phosphate-binding protein [K02040]
* htrA (APORC_1899): periplasmic heat shock serine protease HtrA, Do family [K04771; EC 3.4.21.107]
* flaA (APORC_1976): flagellin [K02406]
* flaB (APORC_1977): flagellin [K02406]
* motA (APORC_1732): flagellar motor stator protein [K02556]
* dnaA (APORC_0001): chromosomal replication initiator protein [K02313]
* APORC_1175: two-component system response regulator [K18344]
* APORC_1694: PAS sensor-containing two-component system histidine kinase [K02491; EC 2.7.13.3]
* APORC_0471: putative CoA ester lyase [K01644; EC 4.1.3.34]
* APORC_0474: putative (3S)-malyl-CoA thioesterase [K01644; EC 4.1.3.34]
* fdhO (APORC_1129): formate dehydrogenase N, cytochrome b-556 subunit [K08350]
* APORC_0220: nitrogen regulatory protein P-II, GlnB/GlnK [K04751]
* glnA (APORC_0494): glutamine synthetase [K01915; EC 6.3.1.2]
* APORC_1105: two-component system sensor histidine kinase [K10125; EC 2.7.13.3]
* hydC (APORC_1964): [Ni-Fe] hydrogenase, cytochrome b subunit [K03620]
* cheR (APORC_1000): MCP protein methyltransferase [K00575; EC 2.1.1.80]
* APORC_0208: 4HB sensor-containing MCP-domain signal transduction protein [K03406]
* APORC_0345: Cache sensor-containing MCP-domain signal transduction protein [K03406]
* APORC_0558: MCP-domain signal transduction protein [K03406]
* APORC_0635: Cache sensor-containing MCP-domain signal transduction protein [K03406]
* APORC_0638: Cache sensor-containing MCP-domain signal transduction protein [K03406]
* APORC_0769: MCP-domain signal transduction protein [K03406]
* APORC_0943: Cache sensor-containing MCP-domain signal transduction protein (chemoreceptor zinc-binding domain) [K03406]
* APORC_1374: MCP-domain signal transduction protein [K03406]
* APORC_1832: Cache sensor-containing MCP-domain signal transduction protein [K03406]
* APORC_2050: MCP-domain signal transduction protein [K03406]
* cheW (APORC_1688): purine-binding chemotaxis protein CheW [K03408]
* cheA (APORC_0999): chemotaxis sensory histidine kinase [K03407; EC 2.7.13.3]
* cheY1 (APORC_0362): chemotaxis regulatory protein [K03413]
* cheY2 (APORC_0998): chemotaxis regulatory protein [K03413]
* cheB (APORC_1002): MCP protein-glutamate methylesterase (signal receiver domain) [K03412; EC 3.1.1.61, 3.5.1.44]
* cheV (APORC_0730): chemotaxis signal transduction protein CheV [K03415]
* APORC_1125: TRAP transporter, substrate binding protein, DctP family [K11688]
* APORC_1124: TRAP transporter, small permease subunit [K11689]
* APORC_1123: TRAP transporter, large permease subunit [K11690]
* petA (APORC_0309): ubiquinol cytochrome c oxidoreductase PetABC, [2Fe-2S] subunit [K00411; EC 7.1.1.8]
* petB (APORC_0308): ubiquinol cytochrome c oxidoreductase PetABC, cytochrome b subunit [K00412]
* petC (APORC_0307): ubiquinol cytochrome c oxidoreductase PetABC, membrane-bound cytochrome c subunit [K00413]
* cccA1 (APORC_0437): periplasmic monoheme cytochrome c553 [K08738]
* cccA2 (APORC_0865): periplasmic monoheme cytochrome c553 [K08738]
* ccoN (APORC_0258): cytochrome c oxidase CcoNOPQ, cbb3-type, subunit I [K00404; EC 7.1.1.9]
* ccoO (APORC_0259): cytochrome c oxidase CcoNOPQ, cbb3-type, membrane-bound monoheme cytochrome c subunit II [K00405]
* ccoQ (APORC_0260): cytochrome c oxidase CcoNOPQ, cbb3-type, subunit IV [K00407]
* ccoP (APORC_0261): cytochrome c oxidase CcoNOPQ, cbb3-type, membrane-bound monoheme cytochrome c subunit III [K00406]
* APORC_0513: RND family efflux system, outer membrane channel protein, TolC family [K12340]
* APORC_0568: RND family efflux system, outer membrane channel protein, TolC family [K12340]
* APORC_0644: RND family efflux system, outer membrane channel protein, TolC family [K12340]
